EMBL GEMs Ruminococcaceae bacterium KHP2: Valine, leucine, and isoleucine metabolism
Organism: Ruminococcaceae bacterium KHP2
15 reactions and 13 genes.
The model file names no subsystems; reactions are grouped by the subsystem or pathway that their identifiers have in BiGG, VMH, KEGG or MetaCyc, so a group may be only a fragment of its pathway.

1. Acetolactate synthase (ACLS), EC 2.2.1.6
   H+ + 2 Pyruvate -> (S)-2-Acetolactate + CO2  (cytosol)
   Genes: WP_084329531.1 or (WP_028511718.1 and WP_028513455.1) or (WP_028512975.1 and WP_084329531.1) or (WP_028513455.1 and WP_084329531.1)

2. Ketol-acid reductoisomerase (2,3-dihydroxy-3-methylbutanoate) (KARA1), EC 1.1.1.86
   (R)-2,3-Dihydroxy-3-methylbutanoate + NADP+ <-> (S)-2-Acetolactate + H+ + NADPH  (cytosol)
   Genes: WP_084329532.1

3. Dihydroxy-acid dehydratase (2,3-dihydroxy-3-methylbutanoate) (DHAD1), EC 4.2.1.9
   (R)-2,3-Dihydroxy-3-methylbutanoate -> 3-Methyl-2-oxobutanoate + H2O  (cytosol)
   Genes: WP_028513450.1

4. 2-isopropylmalate synthase (IPPS), EC 2.3.3.13
   3-Methyl-2-oxobutanoate + Acetyl-CoA + H2O -> 3-Carboxy-3-hydroxy-4-methylpentanoate + CoA + H+  (cytosol)
   Genes: WP_084328712.1

5. 2-isopropylmalate hydratase (IPPMIb), EC 4.2.1.33
   2-Isopropylmaleate + H2O <-> 3-Carboxy-3-hydroxy-4-methylpentanoate  (cytosol)
   Genes: WP_028513018.1 and WP_084329432.1

6. Valine transaminase (VALTA), EC 2.6.1.6
   2-Oxoglutarate + L-Valine <-> 3-Methyl-2-oxobutanoate + L-Glutamate  (cytosol)
   Genes: WP_037273883.1 or WP_084328778.1

7. Isoleucine transaminase (ILETA), EC 2.6.1.42
   2-Oxoglutarate + L-Isoleucine <-> (S)-3-Methyl-2-oxopentanoate + L-Glutamate  (cytosol)
   Genes: WP_037273883.1 or WP_084328778.1

8. Leucine transaminase (LEUTA), EC 2.6.1.67
   2-Oxoglutarate + L-Leucine <-> 4-Methyl-2-oxopentanoate + L-Glutamate  (cytosol)
   Genes: WP_037273883.1 or WP_084328778.1

9. 3-isopropylmalate dehydrogenase (IPMD), EC 1.1.1.85
   3-Carboxy-2-hydroxy-4-methylpentanoate + NAD+ -> 3-Carboxy-4-methyl-2-oxopentanoate + H+ + NADH  (cytosol)
   Genes: WP_028513017.1

10. 2-Oxo-4-methyl-3-carboxypentanoate decarboxylation (OMCDC), EC 1.1.1.85
   3-Carboxy-4-methyl-2-oxopentanoate + H+ -> 4-Methyl-2-oxopentanoate + CO2  (cytosol)
   Genes: WP_028513017.1 (can also be spontaneous)

11. 3-isopropylmalate dehydratase (IPPMIa), EC 4.2.1.33
   3-Carboxy-2-hydroxy-4-methylpentanoate <-> 2-Isopropylmaleate + H2O  (cytosol)
   Genes: WP_028513018.1 and WP_084329432.1

12. L-threonine deaminase (THRD_L), EC 4.3.1.19
   L-Threonine -> 2-Oxobutanoate + Ammonium  (cytosol)
   Genes: WP_028513023.1

13. 2-aceto-2-hydroxybutanoate synthase (ACHBS), EC 2.2.1.6
   2-Oxobutanoate + H+ + Pyruvate -> (S)-2-Aceto-2-hydroxybutanoate + CO2  (cytosol)
   Genes: (WP_028511718.1 and WP_028513455.1) or (WP_028512975.1 and WP_084329531.1) or (WP_028513455.1 and WP_084329531.1)

14. Ketol-acid reductoisomerase (2-Acetolactate) (KARA2), EC 1.1.1.86
   (S)-2-Aceto-2-hydroxybutanoate + H+ + NADPH <-> (R)-2,3-Dihydroxy-3-methylpentanoate + NADP+  (cytosol)
   Genes: WP_084329532.1

15. Dihydroxy-acid dehydratase (2,3-dihydroxy-3-methylpentanoate) (DHAD2), EC 4.2.1.9
   (R)-2,3-Dihydroxy-3-methylpentanoate -> (S)-3-Methyl-2-oxopentanoate + H2O  (cytosol)
   Genes: WP_028513450.1

Genes: WP_028511718.1, WP_028513455.1, WP_028512975.1, WP_084329531.1, WP_028513450.1, WP_037273883.1, WP_084328778.1, WP_028513017.1, WP_028513018.1, WP_084329432.1, WP_084328712.1, WP_084329532.1, WP_028513023.1